# Protein modification > glycosylation > N-linked glycosylation > DPMS dolichol-phosphate-mannose synthase complex

Organism: Ananas comosus
Source: MapMan bin assignment (PLAZA 5.0)

Protein modification > glycosylation > N-linked glycosylation > DPMS dolichol-phosphate-mannose synthase complex > catalytic component DPMS1 (1):
Aco011808

Protein modification > glycosylation > N-linked glycosylation > DPMS dolichol-phosphate-mannose synthase complex > membrane-anchor component DPMS2 (1):
- Aco015175

Protein modification > glycosylation > N-linked glycosylation > DPMS dolichol-phosphate-mannose synthase complex > membrane-anchor component DPMS3 (1):
- Aco011415

Identifier: 18.1.1.2
Parent bin: Protein modification > glycosylation > N-linked glycosylation
Child terms with annotated genes: Protein modification > glycosylation > N-linked glycosylation > DPMS dolichol-phosphate-mannose synthase complex > catalytic component DPMS1 (1); Protein modification > glycosylation > N-linked glycosylation > DPMS dolichol-phosphate-mannose synthase complex > membrane-anchor component DPMS2 (1); Protein modification > glycosylation > N-linked glycosylation > DPMS dolichol-phosphate-mannose synthase complex > membrane-anchor component DPMS3 (1)
